Organism: Luteitalea pratensis. Proteins placed by automatic annotation (unreviewed entries).

Sub-pathway: UDP from UMP (UMPK route)
Step 1 of 1: UMP kinase (EC 2.7.4.22). Genes: pyrH (LuPra_04190, A0A143PQF1)
  UMP + ATP = UDP + ADP [RHEA:24400]

Sub-pathway: CTP from UDP
Step 2 of 2: CTP synthase (glutamine hydrolyzing) (EC 6.3.4.2). Genes: pyrG (LuPra_04166, A0A143PRW8)
  UTP + L-glutamine + ATP + H2O = CTP + L-glutamate + ADP + phosphate + 2 H(+) [RHEA:26426]
  L-glutamine + H2O = L-glutamate + NH4(+) [RHEA:15889]
  UTP + NH4(+) + ATP = CTP + ADP + phosphate + 2 H(+) [RHEA:16597]

Pathway: CTP biosynthesis via de novo pathway (pyrimidine metabolism) in Luteitalea pratensis.
